GMP biosynthesis in Actinopolyspora mzabensis

Class: Purine metabolism. Proteins placed by automatic annotation (unreviewed entries).

Sub-pathway: GMP from XMP (L-Gln route)
Step 1 of 1: GMP synthase (glutamine-hydrolyzing) (EC 6.3.5.2). Genes: guaA (SAMN04487820_10161, A0A1G8VGG6)
  XMP + L-glutamine + ATP + H2O = GMP + L-glutamate + AMP + diphosphate + 2 H(+) [RHEA:11680]
